Pathway: Viral life cycle - HIV-1 - Treponema medium
KEGG pathway tmed03250
Organism: Treponema medium (Prokaryotes > Bacteria > Spirochaetota > Treponema)
Derived from the reference map by orthology, which does not show that the pathway is active here.
Class: Genetic Information Processing > Information processing in viruses

Genes:
DWB79_01830: peptidylprolyl isomerase [K03767; EC 5.2.1.8]
